Organism: Brucella microti CCM 4915. Proteins placed by automatic annotation (unreviewed entries).

Sub-pathway: N(2)-acetyl-L-ornithine from L-glutamate
Step 1 of 4: amino-acid N-acetyltransferase (EC 2.3.1.1); glutamate N-acetyltransferase (EC 2.3.1.35). Genes: argJ (BMI_I1963, C7LEH0)
  L-glutamate + acetyl-CoA = N-acetyl-L-glutamate + CoA + H(+) [RHEA:24292]
  N(2)-acetyl-L-ornithine + L-glutamate = N-acetyl-L-glutamate + L-ornithine [RHEA:15349]
Step 2 of 4: acetylglutamate kinase (EC 2.7.2.8). Genes: argB (BMI_II1019, C7LJE3)
  N-acetyl-L-glutamate + ATP = N-acetyl-L-glutamyl 5-phosphate + ADP [RHEA:14629]
Step 3 of 4: N-acetyl-gamma-glutamyl-phosphate reductase (EC 1.2.1.38). Genes: argC (BMI_I788, C7LB96)
  N-acetyl-L-glutamate 5-semialdehyde + phosphate + NADP(+) = N-acetyl-L-glutamyl 5-phosphate + NADPH + H(+) [RHEA:21588]
Step 4 of 4: acetylornithine transaminase (EC 2.6.1.11). Genes: argD (BMI_I307, C7LG04)
  N(2)-acetyl-L-ornithine + 2-oxoglutarate = N-acetyl-L-glutamate 5-semialdehyde + L-glutamate [RHEA:18049]

Sub-pathway: carbamoyl phosphate from bicarbonate
Step 1 of 1: carbamoyl-phosphate synthase (glutamine-hydrolyzing) (EC 6.3.5.5). Genes: carA (BMI_I1498, C7LD77)
  hydrogencarbonate + L-glutamine + 2 ATP + H2O = carbamoyl phosphate + L-glutamate + 2 ADP + phosphate + 2 H(+) [RHEA:18633]
  L-glutamine + H2O = L-glutamate + NH4(+) [RHEA:15889]
Step 1 of 1: carbamoyl-phosphate synthase (glutamine-hydrolyzing) (EC 6.3.5.5); carbamoyl-phosphate synthase (ammonia) (EC 6.3.4.16). Genes: carB (BMI_I1503, C7LD82)
  hydrogencarbonate + L-glutamine + 2 ATP + H2O = carbamoyl phosphate + L-glutamate + 2 ADP + phosphate + 2 H(+) [RHEA:18633]
  hydrogencarbonate + NH4(+) + 2 ATP = carbamoyl phosphate + 2 ADP + phosphate + 2 H(+) [RHEA:18029]

Sub-pathway: L-arginine from L-ornithine and carbamoyl phosphate
Step 2 of 3: argininosuccinate synthase (EC 6.3.4.5). Genes: argG (BMI_I77, C7LFD2)
  L-citrulline + L-aspartate + ATP = 2-(N(omega)-L-arginino)succinate + AMP + diphosphate + H(+) [RHEA:10932]
Step 3 of 3: argininosuccinate lyase (EC 4.3.2.1). Genes: argH (BMI_I2004, C7LEL0)
  2-(N(omega)-L-arginino)succinate = fumarate + L-arginine [RHEA:24020]

Pathway: L-arginine biosynthesis (amino-acid biosynthesis) in Brucella microti CCM 4915.
